One subsystem of EMBL GEMs Lachnoclostridium phytofermentans ISDg, a genome-scale metabolic model of Lachnoclostridium phytofermentans ISDg: 74 reactions and 95 genes.
The model file names no subsystems; reactions are grouped by the subsystem or pathway that their identifiers have in BiGG, VMH, KEGG or MetaCyc, so a group may be only a fragment of its pathway.

- H+ [extracellular space] + 2-Phosphoglycolate [extracellular space] <=> 2-Phosphoglycolate [cytosol] + H+ [cytosol]. 2 Phosphoglycolate transport inout via proton symport, no gene assigned.
- 3'-AMP [extracellular space] + H+ [extracellular space] <=> H+ [cytosol] + 3'-AMP [cytosol]. 3  AMP transport inout via proton symport, no gene assigned.
- 3'-cmp [extracellular space] + H+ [extracellular space] <=> H+ [cytosol] + 3'-cmp [cytosol]. 3  CMP transport in via proton symport, no gene assigned.
- 3'-GMP [extracellular space] + H+ [extracellular space] <=> H+ [cytosol] + 3'-GMP [cytosol]. Guanosine 3  phsophate transport inout via proton symport, no gene assigned.
- 3'-UMP [extracellular space] + H+ [extracellular space] <=> H+ [cytosol] + 3'-UMP [cytosol]. 3  UMP transport in via proton symport, no gene assigned.
- H+ [extracellular space] + 6-Phospho-D-gluconate [extracellular space] <=> 6-Phospho-D-gluconate [cytosol] + H+ [cytosol]. 6 Phospho D gluconate transport inout via proton symport, no gene assigned.
- L Arabinitol [extracellular space] <=> L Arabinitol [cytosol]. L arabinitol transport via passive diffusion, no gene assigned.
- 4-Aminobenzoate [extracellular space] <=> 4-Aminobenzoate [cytosol]. 4 aminobenzoate extracellular to cytosol, no gene assigned.
- ATP [cytosol] + H2O [cytosol] + L-Alanine [extracellular space] => ADP [cytosol] + L-Alanine [cytosol] + H+ [cytosol] + Phosphate [cytosol]. L-alanine transport via ABC system, encoded by WP_012199289.1 and WP_012201529.1 and WP_012201530.1 and WP_012201531.1 and WP_012201532.1.
- ATP [cytosol] + Calcium [cytosol] + H2O [cytosol] => ADP [cytosol] + H+ [cytosol] + Phosphate [cytosol] + Calcium [extracellular space]. Calcium efflux  via ABC system (EC 3.6.3, 3.6.3.8), encoded by WP_012201683.1.
- ATP [cytosol] + Cadmium [cytosol] + H2O [cytosol] => ADP [cytosol] + H+ [cytosol] + Phosphate [cytosol] + Cadmium [extracellular space]. Cadmium transport out via ABC system (EC 3.6.3.46), encoded by WP_012198153.1 or WP_012199395.1.
- ATP [cytosol] + H2O [cytosol] + Choline [extracellular space] => ADP [cytosol] + Choline [cytosol] + H+ [cytosol] + Phosphate [cytosol]. Choline transport via ABC system, encoded by WP_012198151.1 and WP_012199257.1.
- Citrate [extracellular space] + H+ [extracellular space] + Nickel [extracellular space] => Citrate [cytosol] + H+ [cytosol] + Nickel [cytosol]. Citrate transport in via Ni complex, no gene assigned.
- ATP [cytosol] + H2O [cytosol] + Co2+ [extracellular space] => ADP [cytosol] + Co2+ [cytosol] + H+ [cytosol] + Phosphate [cytosol]. Cobalt transport via ABC system, encoded by (WP_012199412.1 and WP_012199413.1 and WP_012199415.1) or (WP_012201630.1 and WP_012201631.1 and WP_012201632.1).
- CoA [extracellular space] <=> CoA [cytosol]. COAt, no gene assigned.
- H+ [extracellular space] + Chromate [cytosol] => H+ [cytosol] + Chromate [extracellular space]. Chromate transport out via proton antiport, encoded by WP_012199927.1.
- ATP [cytosol] + Cu2+ [cytosol] + H2O [cytosol] => ADP [cytosol] + H+ [cytosol] + Phosphate [cytosol] + Cu2+ [extracellular space]. Copper export via ATPase (EC 3.6.3.4), encoded by WP_012201871.1.
- Dodecanoate (n-C12:0) [periplasm] + H+ [periplasm] => Dodecanoate (n-C12:0) [cytosol] + H+ [cytosol]. Dodecanoate transport via proton symport, no gene assigned.
- H+ [extracellular space] + Dextrin [extracellular space] => H+ [cytosol] + Dextrin [cytosol]. Dextrin transport in via proton symport, no gene assigned.
- Dihydroxyacetone [extracellular space] <=> Dihydroxyacetone [cytosol]. Dihydroxyacetone transport via facilitated diffusion, no gene assigned.
- ATP [cytosol] + H2O [cytosol] + Cys-Gly [extracellular space] => ADP [cytosol] + Cys-Gly [cytosol] + H+ [cytosol] + Phosphate [cytosol]. Dipeptide transport via ABC system  cgly, encoded by WP_012200018.1 and WP_012200019.1 and WP_012200020.1 and WP_041703502.1.
- Ethanolamine [extracellular space] + H+ [extracellular space] => Ethanolamine [cytosol] + H+ [cytosol]. Ethanolamine transport inout via proton symport, encoded by WP_012200648.1.
- ATP [cytosol] + H2O [cytosol] + Fe2+ [extracellular space] => ADP [cytosol] + Fe2+ [cytosol] + H+ [cytosol] + Phosphate [cytosol]. Iron (II) transport via ABC system, encoded by WP_012198677.1 or WP_012200562.1 or WP_012201521.1 or (WP_012199219.1 and WP_012199220.1).
- H+ [extracellular space] + Folate [extracellular space] <=> H+ [cytosol] + Folate [cytosol]. Folate transport via proton simport, no gene assigned.
- ATP [cytosol] + H2O [cytosol] + D-Galactose [extracellular space] => ADP [cytosol] + D-Galactose [cytosol] + H+ [cytosol] + Phosphate [cytosol]. D-galactose transport via ABC system (EC 3.6.3.17), encoded by WP_012200260.1 and WP_012200261.1 and WP_012200262.1.
- Phosphoenolpyruvate [cytosol] + Galactitol [extracellular space] => Galactitol 1-phosphate [cytosol] + Pyruvate [cytosol]. Galactitol transport via PEP:Pyr PTS, no gene assigned.
- D-Gluconate [extracellular space] + H+ [extracellular space] <=> D-Gluconate [cytosol] + H+ [cytosol]. D-gluconate transport via proton symport, reversible, encoded by WP_012200124.1 or WP_012201826.1.
- Phosphoenolpyruvate [cytosol] + D-Glucose [extracellular space] => D-Glucose 6-phosphate [cytosol] + Pyruvate [cytosol]. D-glucose transport via PEP:Pyr PTS, encoded by WP_012199794.1 and WP_012199795.1 and WP_012199796.1.
- ATP [cytosol] + H2O [cytosol] + L-Glutamine [extracellular space] => ADP [cytosol] + L-Glutamine [cytosol] + H+ [cytosol] + Phosphate [cytosol]. L-glutamine transport via ABC system (EC 3.6.3.21), encoded by WP_012200682.1 and WP_012200683.1 and WP_012200684.1 and WP_012200685.1.
- ATP [cytosol] + H2O [cytosol] + L-Glutamate [extracellular space] => ADP [cytosol] + L-Glutamate [cytosol] + H+ [cytosol] + Phosphate [cytosol]. L-glutamate transport via ABC system (EC 3.6.3.21), encoded by WP_012198880.1 and WP_041703981.1.
- L-Glutamate [extracellular space] + H+ [extracellular space] <=> L-Glutamate [cytosol] + H+ [cytosol]. L glutamate transport via proton symport  reversible, encoded by WP_012199054.1.
- ATP [cytosol] + H2O [cytosol] + Beta-1,3/1,4-glucan (Barley, n=6, Glc beta1->3,4 Glc) [extracellular space] => ADP [cytosol] + H+ [cytosol] + Phosphate [cytosol] + Beta-1,3/1,4-glucan (Barley, n=6, Glc beta1->3,4 Glc) [cytosol]. Glucan transport via ATP transporter, no gene assigned.
- ATP [cytosol] + H2O [cytosol] + Beta-1,3/1,4-glucan (Barley, n=4, Glc beta1->3,4 Glc) [extracellular space] => ADP [cytosol] + H+ [cytosol] + Phosphate [cytosol] + Beta-1,3/1,4-glucan (Barley, n=4, Glc beta1->3,4 Glc) [cytosol]. Glucan transport via ATP transporter, no gene assigned.
- L-Glutamate [extracellular space] + Sodium [extracellular space] => L-Glutamate [cytosol] + Sodium [cytosol]. Na+/glutamate symport, encoded by WP_012199054.1 or WP_012199425.1.
- Glycine betaine [extracellular space] + H+ [extracellular space] <=> Glycine betaine [cytosol] + H+ [cytosol]. Glycine betaine transport via proton symport, reversible, no gene assigned.
- Indole 3 acetaldehyde [cytosol] <=> Indole 3 acetaldehyde [extracellular space]. Indoleacetaldehyde transport  extracellular, no gene assigned.
- ATP [cytosol] + H2O [cytosol] + L-Isoleucine [extracellular space] => ADP [cytosol] + H+ [cytosol] + L-Isoleucine [cytosol] + Phosphate [cytosol]. L-isoleucine transport via ABC system, encoded by WP_012199289.1 and WP_012201529.1 and WP_012201530.1 and WP_012201531.1 and WP_012201532.1.
- H+ [extracellular space] + L-Isoleucine [extracellular space] <=> H+ [cytosol] + L-Isoleucine [cytosol]. L isoleucine reversible transport via proton symport, encoded by WP_012201172.1 and WP_012201173.1.
- ATP [cytosol] + H2O [cytosol] + Lactose [extracellular space] => ADP [cytosol] + H+ [cytosol] + Lactose [cytosol] + Phosphate [cytosol]. Lactose transport via ABC system (import), encoded by (WP_012198321.1 and WP_012199419.1 and WP_012200211.1) or (WP_012201402.1 and WP_012201403.1 and WP_012201404.1).
- ATP [cytosol] + H2O [cytosol] + L-Leucine [extracellular space] => ADP [cytosol] + H+ [cytosol] + L-Leucine [cytosol] + Phosphate [cytosol]. L-leucine transport via ABC system, encoded by WP_012199289.1 and WP_012201529.1 and WP_012201530.1 and WP_012201531.1 and WP_012201532.1.
- H+ [extracellular space] + L-Leucine [extracellular space] <=> H+ [cytosol] + L-Leucine [cytosol]. L leucine reversible transport via proton symport, encoded by WP_012201172.1 and WP_012201173.1.
- ATP [cytosol] + H2O [cytosol] + Laminaribiose [extracellular space] => ADP [cytosol] + H+ [cytosol] + Phosphate [cytosol] + Laminaribiose [cytosol]. Laminoribiose transport via ABC-transporter, no gene assigned.
- L-Lactate [cytosol] + Sodium [cytosol] + 2 H+ [extracellular space] + L-Malate [extracellular space] => 2 H+ [cytosol] + L-Malate [cytosol] + L-Lactate [extracellular space] + Sodium [extracellular space]. Malate HNa lactate antiporter, encoded by WP_012199092.1.
- ATP [cytosol] + H2O [cytosol] + Maltose [extracellular space] => ADP [cytosol] + H+ [cytosol] + Maltose [cytosol] + Phosphate [cytosol]. Maltose transport via ABC system (EC 3.6.3.19), encoded by WP_012200322.1 and WP_012200323.1 and WP_012201409.1.
- ATP [cytosol] + H2O [cytosol] + Maltoheptaose [extracellular space] => ADP [cytosol] + H+ [cytosol] + Maltoheptaose [cytosol] + Phosphate [cytosol]. MALTHPabc, no gene assigned.
- ATP [cytosol] + H2O [cytosol] + L-Methionine [extracellular space] => ADP [cytosol] + H+ [cytosol] + L-Methionine [cytosol] + Phosphate [cytosol]. L-methionine transport via ABC system, encoded by WP_012199262.1 and WP_012199263.1 and WP_012199265.1.
- ATP [cytosol] + H2O [cytosol] + Magnesium [extracellular space] => ADP [cytosol] + H+ [cytosol] + Magnesium [cytosol] + Phosphate [cytosol]. Magnesium transport via ABC system (EC 3.6.3.2), encoded by WP_012199827.1.
- Magnesium [extracellular space] => Magnesium [cytosol]. Magnesium transport in/out via permease (no H+), encoded by WP_012201024.1 or WP_081428522.1.
- ATP [cytosol] + H2O [cytosol] + Molybdate [extracellular space] => ADP [cytosol] + H+ [cytosol] + Molybdate [cytosol] + Phosphate [cytosol]. Molybdate transport via ABC system (EC 3.6.3.29), encoded by WP_012199510.1 and WP_012199511.1 and WP_012199512.1.
- H+ [periplasm] + Undecaprenyl diphosphate galactose-rhamnose-mannose-abequose-acetyl [cytosol] => H+ [cytosol] + Undecaprenyl diphosphate galactose-rhamnose-mannose-abequose-acetyl [periplasm]. O-antigen unit (O5) translocase, no gene assigned.
- Undecaprenyl diphosphate galactose-rhamnose-mannose-abequose-acetyl [periplasm] => Undecaprenyl diphosphate galactose-rhamnose-mannose-abequose-acetyl [extracellular space]. O-antigen unit (O5) translocase, no gene assigned.
- H+ [periplasm] + Octadecanoate (n-C18:0) [periplasm] => H+ [cytosol] + Octadecanoate (n-C18:0) [cytosol]. Octadecanoate transport via proton symport, no gene assigned.
- H+ [periplasm] + Octadecenoate (n-C18:1) [periplasm] => H+ [cytosol] + Octadecenoate (n-C18:1) [cytosol]. Octadecenoate transport via proton symport, no gene assigned.
- ATP [cytosol] + H2O [cytosol] + Phosphate [extracellular space] => ADP [cytosol] + H+ [cytosol] + 2 Phosphate [cytosol]. Phosphate transport via ABC system (EC 3.6.3.27), encoded by WP_012200842.1 or (WP_012199693.1 and WP_012199694.1 and WP_012199695.1 and WP_012200842.1) or (WP_012199694.1 and WP_012199696.1 and WP_012200843.1 and WP_085953464.1).
- 3 Sodium [extracellular space] + Phosphate [extracellular space] => 3 Sodium [cytosol] + Phosphate [cytosol]. Phosphate transport in/out via three Na+ symporter, encoded by WP_012200836.1.
- ATP [cytosol] + H2O [cytosol] + L-Proline [extracellular space] => ADP [cytosol] + H+ [cytosol] + Phosphate [cytosol] + L-Proline [cytosol]. L-proline transport via ABC system, encoded by WP_012198151.1 and WP_012199257.1.
- H+ [extracellular space] + Raffinose [extracellular space] => H+ [cytosol] + Raffinose [cytosol]. Raffinose transport in via proton symport, no gene assigned.
- H+ [extracellular space] + Riboflavin [extracellular space] => H+ [cytosol] + Riboflavin [cytosol]. Riboflavin transport in via proton symport, encoded by WP_012198374.1.
- 3 H+ [cytosol] + NAD+ [cytosol] + Ferredoxin (reduced form 4:2) [cytosol] => NADH [cytosol] + 2 H+ [extracellular space] + Ferredoxin (oxidized form 4:2) [cytosol]. Ferredoxin:NAD oxidoreductase ( 2 protons traslocation), encoded by WP_012198241.1 and WP_012198242.1 and WP_012198243.1 and WP_012198244.1 and WP_012198245.1 and WP_012198246.1.
- H+ [extracellular space] + Sulfate [extracellular space] => H+ [cytosol] + Sulfate [cytosol]. Sulfate transport in via proton symport, encoded by WP_012200595.1.
- Sulfur [extracellular space] <=> Sulfur [cytosol]. Sulfur diffusion, spontaneous (no gene).
- H+ [cytosol] + Succinate [cytosol] => H+ [extracellular space] + Succinate [extracellular space]. Succinate efflux via proton symport, encoded by WP_012199839.1.
- ATP [cytosol] + H2O [cytosol] + Sulfate [extracellular space] => ADP [cytosol] + H+ [cytosol] + Phosphate [cytosol] + Sulfate [cytosol]. Sulfate transport via ABC system (EC 3.6.3.25), encoded by WP_012201222.1.
- ATP [cytosol] + H2O [cytosol] + Taurine [extracellular space] => ADP [cytosol] + H+ [cytosol] + Phosphate [cytosol] + Taurine [cytosol]. Taurine transport via ABC system (EC 3.6.3.36), encoded by WP_012201836.1 and WP_012201864.1 and WP_081428602.1.
- H+ [extracellular space] + Urate [extracellular space] <=> H+ [cytosol] + Urate [cytosol]. Urate permease, no gene assigned.
- ATP [cytosol] + H2O [cytosol] + L-Valine [extracellular space] => ADP [cytosol] + H+ [cytosol] + Phosphate [cytosol] + L-Valine [cytosol]. L-valine transport via ABC system, encoded by WP_012199289.1 and WP_012201529.1 and WP_012201530.1 and WP_012201531.1 and WP_012201532.1.
- H+ [extracellular space] + L-Valine [extracellular space] <=> H+ [cytosol] + L-Valine [cytosol]. L valine reversible transport via proton symport, encoded by WP_012201172.1 and WP_012201173.1.
- H+ [extracellular space] + Xanthine [extracellular space] => H+ [cytosol] + Xanthine [cytosol]. Xanthine transport in via proton symport, encoded by WP_012199526.1.
- ATP [cytosol] + H2O [cytosol] + Xylotriose [extracellular space] => ADP [cytosol] + H+ [cytosol] + Phosphate [cytosol] + Xylotriose [cytosol]. Xylotriose ABC transport, no gene assigned.
- ATP [cytosol] + H2O [cytosol] + D-Xylose [extracellular space] => ADP [cytosol] + H+ [cytosol] + Phosphate [cytosol] + D-Xylose [cytosol]. D-xylose transport via ABC system, encoded by (WP_012199158.1 and WP_012200031.1 and WP_085953443.1) or (WP_012199612.1 and WP_012199614.1 and WP_012199615.1).
- ATP [cytosol] + H2O [cytosol] + Xylan (4 backbone units, 1 glcur side chain) [extracellular space] => ADP [cytosol] + H+ [cytosol] + Phosphate [cytosol] + Xylan (4 backbone units, 1 glcur side chain) [cytosol]. Oligo-xylan ABC transport, no gene assigned.
- ATP [cytosol] + H2O [cytosol] + Xylobiose [extracellular space] => ADP [cytosol] + H+ [cytosol] + Phosphate [cytosol] + Xylobiose [cytosol]. Xylobiose ABC transport, no gene assigned.
- ATP [cytosol] + H2O [cytosol] + D-Ribose [extracellular space] => ADP [cytosol] + H+ [cytosol] + Phosphate [cytosol] + D-Ribose [cytosol]. D-ribose transport via ABC system (EC 3.6.3.17), encoded by WP_012199157.1 and WP_012199158.1 and WP_012201159.1 and WP_085953443.1.
- ATP [cytosol] + H2O [cytosol] + D-Ribose [cytosol] => ADP [cytosol] + H+ [cytosol] + Phosphate [cytosol] + D-Ribose [extracellular space]. D ribose transport out via ABC system, encoded by WP_012199157.1 and WP_012199158.1 and WP_012201159.1 and WP_085953443.1.

Subsystem: Transport